Lipoprotein biosynthesis (diacylglyceryl transfer) in Candidatus Nitrospira nitrosa

Class: Protein modification. Proteins placed by automatic annotation (unreviewed entries).

Member: phosphatidylglycerol--prolipoprotein diacylglyceryl transferase (EC 2.5.1.145). Genes: lgt (COMA1_20540, A0A0S4LEA8)
  L-cysteinyl-[prolipoprotein] + a 1,2-diacyl-sn-glycero-3-phospho-(1'-sn-glycerol) = an S-1,2-diacyl-sn-glyceryl-L-cysteinyl-[prolipoprotein] + sn-glycerol 1-phosphate + H(+) [RHEA:56712]
